Organism: Peterkaempfera bronchialis. Proteins placed by automatic annotation (unreviewed entries).

Sub-pathway: FMN from riboflavin (ATP route)
Step 1 of 1: riboflavin kinase (EC 2.7.1.26); FAD synthase (EC 2.7.7.2). Genes: C7M71_021955 (A0A345T117)
  riboflavin + ATP = FMN + ADP + H(+) [RHEA:14357]
  FMN + ATP + H(+) = FAD + diphosphate [RHEA:17237]

Pathway: FMN biosynthesis (cofactor biosynthesis) in Peterkaempfera bronchialis.
